# Protein homeostasis > proteolysis > metallopeptidase activities > aminopeptidase activities > M24-class methionyl aminopeptidase (MAP1)

Organism: Punica granatum
Source: MapMan bin assignment (PLAZA 5.0)

Genes assigned to this bin (3):
- PGR031G1651
- PGR119G0921
- PGR042G1031

Identifier: 19.4.5.6.1
Parent bin: Protein homeostasis > proteolysis > metallopeptidase activities > aminopeptidase activities
